Organism: Sporolactobacillus shoreae. Proteins placed by automatic annotation (unreviewed entries).

Sub-pathway: 7,8-dihydroneopterin triphosphate from GTP
Step 1 of 1: GTP cyclohydrolase I (EC 3.5.4.16). Genes: folE (E4665_09270, A0A4Z0GPZ2)
  GTP + H2O = 7,8-dihydroneopterin 3'-triphosphate + formate + H(+) [RHEA:17473]

Pathway: 7,8-dihydroneopterin triphosphate biosynthesis (cofactor biosynthesis) in Sporolactobacillus shoreae.
